Pathway: Tryptophan metabolism - Acidianus sulfidivorans
KEGG pathway asul00380
Organism: Acidianus sulfidivorans (Prokaryotes > Archaea > Thermoproteota > Acidianus)
Derived from the reference map by orthology, which does not show that the pathway is active here.
Only part of this genome's gene assignments is listed here.
Class: Metabolism > Amino acid metabolism

Reactions:
2-Oxoadipate => Glutaryl-CoA. 2-Oxoadipate + CoA + NAD+ <=> Glutaryl-CoA + CO2 + NADH + H+ (R01933, EC 1.2.1.-). Catalysed by dihydrolipoyl dehydrogenase: DFR86_01885, DFR86_05440, DFR86_08380, DFR86_10740.
Crotonoyl-CoA => (S)-3-Hydroxybutanoyl-CoA. (S)-3-Hydroxybutanoyl-CoA <=> Crotonoyl-CoA + H2O (R03026, EC 4.2.1.17). Catalysed by enoyl-CoA hydratase: DFR86_00595.
Acetoacetyl-CoA => Acetyl-CoA. 2 Acetyl-CoA <=> CoA + Acetoacetyl-CoA (R00238, EC 2.3.1.9). Catalysed by acetyl-CoA C-acetyltransferase: DFR86_00585, DFR86_01045, DFR86_01050, DFR86_03230, DFR86_04605, DFR86_09295.
